EMBL GEMs Xenorhabdus doucetiae FRM16: Lysine metabolism
Organism: Xenorhabdus doucetiae FRM16
8 reactions and 6 genes.
The model file names no subsystems; reactions are grouped by the subsystem or pathway that their identifiers have in BiGG, VMH, KEGG or MetaCyc, so a group may be only a fragment of its pathway.

reaction | equation | compartment | EC | gene rule | PMID
D Lysine2 oxoglutarate aminotransferase | 2-Oxoglutarate + D-Lysine <=> D-Glutamate + 6-Amino-2-oxohexanoate | cytosol | - | WP_045972398.1 | -
D Lysinepyruvate aminotransferase | Pyruvate + D-Lysine <=> D-Alanine + 6-Amino-2-oxohexanoate | cytosol | - | WP_045972398.1 | -
Lysine oxygenase | L-Lysine + O2 => CO2 + H+ + H2O + 5-Aminopentanamide | cytosol | 1.13.12.2 | - | -
APENTAMAH | H2O + 5-Aminopentanamide => 5-Aminopentanoate + Ammonia | cytosol | 3.5.1.30 | - | -
5-aminopentanoate:2-oxoglutarate aminotransferase | 2-Oxoglutarate + 5-Aminopentanoate <=> L-Glutamate + 5-Oxopentanoate | cytosol | 2.6.1.48 | WP_045970470.1 or WP_045972961.1 | -
Glutarate-semialdehyde:NAD+ oxidoreductase | H2O + NAD+ + 5-Oxopentanoate => 2 H+ + NADH + Glutarate | cytosol | 1.2.1.20 | WP_045969149.1 or WP_045969514.1 | -
Glutaryl-CoA synthetase | ATP + CoA + Glutarate => ADP + Phosphate + Glutaryl-CoA | cytosol | 6.2.1.6 | WP_045969653.1 | -
Glutaryl-CoA dehydrogenase (citosol) | FAD + H+ + Glutaryl-CoA => Crotonoyl-CoA + CO2 + FADH2 | cytosol | 1.3.99.7 | - | -

Genes: WP_045970470.1, WP_045972961.1, WP_045972398.1, WP_045969653.1, WP_045969149.1, WP_045969514.1